A KEGG organism pathway
Organism: Geobacillus genomosp. 3 (Prokaryotes > Bacteria > Bacilli > Geobacillus)
Derived from the reference map by orthology, which does not show that the pathway is active here.

Genes:
- M493_13375: recombination protein RecJ [K07462; EC 3.1.-.-]
- M493_16525: single-stranded DNA-binding protein [K03111]
- M493_18290: single-stranded DNA-binding protein [K03111]
- M493_00225: recombinase F [K03629]
- M493_12900: DNA repair protein RecO [K03584]
- M493_00320: recombinase RecR [K06187]
- M493_06580: recombinase RecA [K03553]
- M493_14160: DNA polymerase I [K02335; EC 2.7.7.7]
- M493_13430: Holliday junction DNA helicase RuvA [K03550]
- M493_13425: Holliday junction DNA helicase RuvB [K03551; EC 5.6.2.4]
- M493_06020: ATP-dependent DNA helicase [K03655; EC 5.6.2.4]
- M493_13280: hypothetical protein [K03581; EC 3.1.11.5]
- dnaE (M493_14230): DNA polymerase III subunit epsilon [K02337; EC 2.7.7.7]
- polC (M493_06385): DNA polymerase III subunit alpha [K03763; EC 2.7.7.7]
- M493_00215: DNA polymerase III subunit beta [K02338; EC 2.7.7.7]
- M493_00310: DNA polymerase III subunit gamma/tau [K02343; EC 2.7.7.7]
- M493_13035: DNA polymerase III subunit delta [K02340; EC 2.7.7.7]
- M493_00380: DNA polymerase III subunit delta' [K02341; EC 2.7.7.7]
- M493_07415: hypothetical protein [K02342; EC 2.7.7.7]
- M493_05940: primosomal protein N' [K04066; EC 5.6.2.4]
- M493_18185: transcriptional regulator

This pathway is Homologous recombination - Geobacillus genomosp. 3.
KEGG pathway gjf03440
Class: Genetic Information Processing > Replication and repair
